Osmoregulated periplasmic glucan (OPG) biosynthesis in Pseudoxanthomonas broegbernensis

Class: Glycan metabolism. Proteins placed by automatic annotation (unreviewed entries).

Other members. Genes: opgD (B1992_12435, A0A7V8K6J4)
